Arginine and proline metabolism in Nesterenkonia alba DSM 19423
Subsystem of EMBL GEMs Nesterenkonia alba DSM 19423, a genome-scale metabolic model of Nesterenkonia alba DSM 19423. It holds 26 reactions and 21 genes.
The model file names no subsystems; reactions are grouped by the subsystem or pathway that their identifiers have in BiGG, VMH, KEGG or MetaCyc, so a group may be only a fragment of its pathway.

reaction | equation | compartment | EC | gene rule | PMID
Acetylornithine deacetylase | N2-Acetyl-L-ornithine + H2O -> Acetate + Ornithine | cytosol | 3.5.1.16 | WP_022872438.1 | -
Ornithine carbamoyltransferase | Carbamoyl phosphate + Ornithine <-> L-Citrulline + H+ + Phosphate | cytosol | 2.1.3.3 | WP_022873636.1 | -
Argininosuccinate synthase | L-Aspartate + ATP + L-Citrulline -> AMP + N(omega)-(L-Arginino)succinate + H+ + Diphosphate | cytosol | 6.3.4.5 | WP_022873633.1 | -
Argininosuccinate lyase | N(omega)-(L-Arginino)succinate <-> L-Arginine + Fumarate | cytosol | 4.3.2.1 | WP_022873632.1 | -
Ornithine cyclodeaminase | Ornithine -> Ammonium + L-Proline | cytosol | 4.3.1.12 | WP_022873775.1 | -
Proline dehydrogenase | FAD + L-Proline -> 1-Pyrroline-5-carboxylate + FADH2 + H+ | cytosol | 1.5.99.8 | WP_022872163.1 or WP_022873679.1 | -
1-pyrroline-5-carboxylate dehydrogenase | 1-Pyrroline-5-carboxylate + 2 H2O + NAD+ -> L-Glutamate + H+ + NADH | cytosol | 1.5.1.12 | WP_022872163.1 or WP_022873679.1 | -
N-acetylglutamate synthase | Acetyl-CoA + L-Glutamate -> N-Acetyl-L-glutamate + CoA + H+ | cytosol | 2.3.1.1 | WP_022871777.1 or WP_022873639.1 or WP_033420428.1 | -
Acetylglutamate kinase | N-Acetyl-L-glutamate + ATP -> N-Acetyl-L-glutamyl 5-phosphate + ADP | cytosol | 2.7.2.8 | WP_022873638.1 | -
N-acetyl-g-glutamyl-phosphate reductase | N-Acetyl-L-glutamate 5-semialdehyde + NADP+ + Phosphate <-> N-Acetyl-L-glutamyl 5-phosphate + H+ + NADPH | cytosol | 1.2.1.38 | WP_022873640.1 | -
Acetylornithine transaminase | N2-Acetyl-L-ornithine + 2-Oxoglutarate <-> N-Acetyl-L-glutamate 5-semialdehyde + L-Glutamate | cytosol | 2.6.1.11 | WP_022873637.1 | -
N-acetylornithine deacetylase | N-Acetyl-L-glutamate 5-semialdehyde + H2O -> Acetate + L-Glutamate 5-semialdehyde | cytosol | - | WP_022872438.1 | -
L-glutamate 5-semialdehyde dehydratase (spontaneous) | L-Glutamate 5-semialdehyde -> 1-Pyrroline-5-carboxylate + H+ + H2O | cytosol | - | none (spontaneous) | -
Pyrroline-5-carboxylate reductase | 1-Pyrroline-5-carboxylate + 2 H+ + NADPH -> NADP+ + L-Proline | cytosol | 1.5.1.2 | WP_022873034.1 | -
Pyrroline-5-carboxylate reductase(nadh) | 1-Pyrroline-5-carboxylate + 2 H+ + NADH -> NAD+ + L-Proline | cytosol | 1.5.99.8 | WP_022873034.1 | -
Glutamate 5-kinase | ATP + L-Glutamate -> ADP + L-Glutamate 5-phosphate | cytosol | 2.7.2.11 | WP_022873662.1 | -
Glutamate-5-semialdehyde dehydrogenase | L-Glutamate 5-phosphate + H+ + NADPH -> L-Glutamate 5-semialdehyde + NADP+ + Phosphate | cytosol | 1.2.1.41 | WP_022873661.1 | -
Glutamate 5 semialdehyde dehydrogenase | L-Glutamate 5-phosphate + H+ + NADH -> L-Glutamate 5-semialdehyde + NAD+ + Phosphate | cytosol | 1.2.1.41 | WP_022873661.1 | -
Ornithine transaminase | 2-Oxoglutarate + Ornithine -> L-Glutamate + L-Glutamate 5-semialdehyde | cytosol | 2.6.1.13 | WP_022873637.1 | -
Aminopeptidase (pro-gly) | H2O + L-Prolinylglycine -> Glycine + L-Proline | cytosol | - | WP_022872576.1 | -
Carbamoyl-phosphate synthase (glutamine-hydrolysing) | 2 ATP + L-Glutamine + H2O + Bicarbonate -> 2 ADP + Carbamoyl phosphate + L-Glutamate + 2 H+ + Phosphate | cytosol | 6.3.5.5 | WP_022872855.1 or WP_022872856.1 | -
Putrescine Transaminase | 2-Oxoglutarate + Putrescine -> 4-Aminobutanal + L-Glutamate | cytosol | 2.6.1.82 | WP_022872179.1 | -
Aminobutyraldehyde dehydrogenase | 4-Aminobutanal + H2O + NAD+ -> 4-Aminobutanoate + 2 H+ + NADH | cytosol | 1.2.1.3 | WP_022873679.1 | -
4-aminobutyrate transaminase | 4-Aminobutanoate + 2-Oxoglutarate -> L-Glutamate + Succinic semialdehyde | cytosol | 2.6.1.19 | WP_022872179.1 or WP_022873637.1 | -
Succinate-semialdehyde dehydrogenase (NAD) | H2O + NAD+ + Succinic semialdehyde -> 2 H+ + NADH + Succinate | cytosol | 1.2.1.24 | WP_022872178.1 | -
Succinate-semialdehyde dehydrogenase (NADP) | H2O + NADP+ + Succinic semialdehyde -> 2 H+ + NADPH + Succinate | cytosol | 1.2.1.79 | WP_022872178.1 | -